Protein modification > phosphorylation > protein serine/threonine phosphatase superfamily > PPP Fe-Zn-dependent phosphatase families > PP5-class phosphatase
Oryza sativa ssp. japonica, MapMan bin assignment (PLAZA 5.0)

Identifier: 18.4.25.1.4
Parent bin: Protein modification > phosphorylation > protein serine/threonine phosphatase superfamily > PPP Fe-Zn-dependent phosphatase families

Genes assigned to this bin (1):
- LOC4338070 (serine/threonine-protein phosphatase 5)
